A KEGG organism pathway
Organism: Leptospira biflexa serovar Patoc Patoc 1 (Paris) (Prokaryotes > Bacteria > Spirochaetota > Leptospira)
The steps and any description are KEGG's general ones. This genome's genes are matched to them by orthology.

[Reactions]
  Benzoyl phosphate => Benzoate. Benzoyl phosphate + H2O <=> Benzoate + Orthophosphate (R01421, EC 3.6.1.7). Catalysed by acylphosphatase: acyP (LEPBI_I3327).
  Phenol => 4-Hydroxybenzoate. 4-Hydroxybenzoate <=> Phenol + CO2 (R01238, EC 4.1.1.61). Catalysed by flavin prenyltransferase: ubiX (LEPBI_I1024); 4-hydroxybenzoate decarboxylase subunit C: LEPBI_I1983.

Name of this pathway: Aminobenzoate degradation - Leptospira biflexa serovar Patoc Patoc 1 (Paris)
KEGG pathway lbi00627
Class: Metabolism > Xenobiotics biodegradation and metabolism
